One subsystem of EMBL GEMs Hymenobacter sedentarius DG5B, a genome-scale metabolic model of Hymenobacter sedentarius DG5B: 5 reactions.
The model file names no subsystems; reactions are grouped by the subsystem or pathway that their identifiers have in BiGG, VMH, KEGG or MetaCyc, so a group may be only a fragment of its pathway.

1. Stearoyl CoA desaturase  n C180CoA   n C181CoA, EC 1.14.19.1
   H+ + NADPH + O2 + Stearoyl-CoA (n-C18:0CoA) => 2 H2O + NADP+ + Octadecenoyl-CoA (n-C18:1CoA)  (cytosol)

2. Fatty acid oxidation (tetradecanoate)
   ATP + 7 CoA + 6 FAD + 6 H2O + 6 NAD+ + Tetradecanoate (n-C14:0) => 7 Acetyl-CoA + AMP + 6 FADH2 + 6 H+ + 6 NADH + Diphosphate  (cytosol)

3. FAO11
   ATP + 8 CoA + 6 FAD + 7 H2O + Hexadecenoate (n-C16:1) + 7 NAD+ => 8 Acetyl-CoA + AMP + 6 FADH2 + 7 H+ + 7 NADH + Diphosphate  (cytosol)

4. Fatty acid oxidation (n-C16:0)
   ATP + 8 CoA + 7 FAD + 7 H2O + Hexadecanoate (n-C16:0) + 7 NAD+ => 8 Acetyl-CoA + AMP + 7 FADH2 + 7 H+ + 7 NADH + Diphosphate  (cytosol)

5. PLCD
   H2O + Phosphatidyl 1D myo inositol => 1,2-Diacyl-sn-glycerol (dihexadecanoyl, n-C16:0) + H+ + 1D-myo-Inositol 1-phosphate  (cytosol)

Subsystem: Fatty Acid Metabolism